One subsystem of EMBL GEMs Pseudoalteromonas espejiana ATCC 29659, a genome-scale metabolic model of Pseudoalteromonas espejiana ATCC 29659: 5 reactions and 2 genes.
The model file names no subsystems; reactions are grouped by the subsystem or pathway that their identifiers have in BiGG, VMH, KEGG or MetaCyc, so a group may be only a fragment of its pathway.

1. 3-hydroxyacyl-CoA dehydratase (3-hydroxyisobutyryl-CoA) (mitochondria), EC 4.2.1.17
   H2O + 2-Methylprop-2-enoyl-CoA => (S)-3-Hydroxyisobutyryl-CoA  (cytosol)

2. 2 Methylprop 2 enoyl CoA  2 Methylbut 2 enoyl CoA, EC 4.2.1.17
   H2O + Trans-2-Methylbut-2-enoyl-CoA <=> (S)-3-Hydroxy-2-methylbutyryl-CoA  (cytosol)
   Genes: WP_089347615.1

3. 3 hydroxyacyl CoA dehydrogenase  2 Methylacetoacetyl CoA, EC 1.1.1.35
   NAD+ + (S)-3-Hydroxy-2-methylbutyryl-CoA <=> H+ + NADH + 2-Methyl-3-acetoacetyl-CoA  (cytosol)

4. 2-Methylacetyl-CoA thiolase, EC 2.3.1.9
   CoA + 2-Methyl-3-acetoacetyl-CoA => Acetyl-CoA + Propanoyl-CoA  (cytosol)
   Genes: WP_089347623.1

5. 2-oxoisovalerate dehydrogenase (acylating; 3-methyl-2-oxopentanoate), EC 1.2.1.25
   (S)-3-Methyl-2-oxopentanoate + CoA + NAD+ => CO2 + NADH + 2-Methylbutanoyl-CoA  (cytosol)

Subsystem: Valine, leucine and isoleucine degradation